Glycerol degradation via glycerol kinase pathway in Micromonospora taraxaci

Class: Polyol metabolism. Proteins placed by automatic annotation (unreviewed entries).

Sub-pathway: sn-glycerol 3-phosphate from glycerol
Step 1 of 1: glycerol kinase (EC 2.7.1.30). Genes: glpK (FHU34_111250, A0A561VWD6)
  glycerol + ATP = sn-glycerol 3-phosphate + ADP + H(+) [RHEA:21644]
